Target: Prkd1
Organism: Rattus norvegicus (translated from human by orthology)
Evidence: text mining, prediction, high-throughput screens or automatic expansion of pathway diagrams; not curated as such by hand
Identifier: Q9WTQ1
Protein name: Serine/threonine-protein kinase D1

Text-mined or predicted regulation:
A0A8I6GFD2 acts on Prkd1 [NCI-PID, RLIMS-P; PMID 10644509, 12407104]
A6HND0 acts on Prkd1 [REACH, Sparser; PMID 16814111, 21527521]
A6J4J4 acts on Prkd1 [NetworKIN; PMID 17570479]
A6K5R6 acts on Prkd1 [REACH; PMID 20648625]
Agt (Angiotensinogen) acts on Prkd1 [Sparser; PMID 19961896]
Avp (Vasopressin-neurophysin 2-copeptin) acts on Prkd1 [Sparser; PMID 18692497]
Crp (C-reactive protein) acts on Prkd1 [Sparser; PMID 21527521]
Edn1 (Endothelin-1) acts on Prkd1 [REACH; PMID 24219103]
Egf acts on Prkd1 [REACH; PMID 25000413]
F2rl1 (Proteinase-activated receptor 2) acts on Prkd1 [Sparser; PMID 21993564]
F6PTD9 acts on Prkd1 [REACH; PMID 19961896]
Hmox1 (Heme oxygenase 1) acts on Prkd1 [Sparser; PMID 16814111]
Prkdc acts on Prkd1 [NetworKIN; PMID 17570479]
Rps6ka3 acts on Prkd1 [NetworKIN; PMID 17570479]
Spg7 (Mitochondrial inner membrane m-AAA protease component paraplegin) acts on Prkd1 [REACH; PMID 25000413]
Tnf (Tumor necrosis factor) acts on Prkd1 [REACH; PMID 25000413]
Wnt3a acts on Prkd1 [BEL-Large-Corpus; PMID 15886323]
A0A0G2JSI8 induces transcription of Prkd1 [ExTRI, HTRIdb, ReMap, DoRothEA confidence D; PMID 18602367, 20610535]
Transcription factors without a cited paper, each regulates transcription of Prkd1: A0A8I5ZMQ8, Esr1, Fos, Gata3, Hnf4a, Mitf, Prdm14, Runx1, Tfap2c, Zfp263 [PAZAR, DoRothEA confidence D]; A6HB98, A6HID6, A6IHU9, A6JDG0, A6KC47, Arnt, Foxo1, Foxp1, Gtf2b, Mafb, Maff, Ncoa3, Nme2, Nr5a2, Runx2, Sox10, Zfp644 [ReMap, DoRothEA confidence D]; E2f4 [HOCOMOCO, JASPAR, PAZAR, DoRothEA confidence C]; Foxa1, Gata2 [PAZAR, ReMap, DoRothEA confidence B]
Phosphorylation at Tyr96 by Abl1 [Sparser; PMID 29933512]
Phosphorylation at Ser203 by Akt1 [KEA; PMID 17570479]; Rps6ka3 [KEA; PMID 17570479]; Prkca [PhosphoNetworks]; Prkcd [PhosphoNetworks]
Phosphorylation at Ser744 by A0A8I6GFD2 [RLIMS-P; PMID 12407104]; A6HND0 [Sparser; PMID 16814111]; Wnt3a [BEL-Large-Corpus; PMID 15886323]; Spg7 [REACH; PMID 25000413]; Tnf [REACH; PMID 25000413]; Egf [REACH; PMID 25000413]; Edn1 [REACH; PMID 24219103]; Hmox1 [Sparser; PMID 16814111]
Phosphorylation at Ser748 by Abl1 [RLIMS-P; PMID 15024053]; A6HND0 [REACH, Sparser; PMID 16814111]; Spg7 [REACH; PMID 25000413]; Tnf [REACH; PMID 25000413]; Egf [REACH; PMID 25000413]; Edn1 [REACH; PMID 24219103]; Hmox1 [Sparser; PMID 16814111]
Phosphorylation at Ser916 by A0A8I6GFD2 [NCI-PID; PMID 10644509]; F6PTD9 [REACH; PMID 19961896]; Agt [Sparser; PMID 19961896]; A6K5R6 [REACH; PMID 20648625]; F2rl1 [Sparser; PMID 21993564]; Avp [Sparser; PMID 18692497]; A6HND0 [Sparser; PMID 21527521]; Crp [Sparser; PMID 21527521]; Prkcd [PhosphoNetworks]